7,8-dihydroneopterin triphosphate biosynthesis in Rubricoccus marinus

Class: Cofactor biosynthesis. Proteins placed by automatic annotation (unreviewed entries).

Sub-pathway: 7,8-dihydroneopterin triphosphate from GTP
Step 1 of 1: GTP cyclohydrolase I (EC 3.5.4.16). Genes: folE (BSZ36_03260, A0A259U3Z3)
  GTP + H2O = 7,8-dihydroneopterin 3'-triphosphate + formate + H(+) [RHEA:17473]
